# Plant reproduction > flowering > autonomous floral-promotion pathway > flowering time factor (LD)

Organism: Oryza sativa Japonica Group
Source: MapMan bin assignment (MapMan store resource 541)

Genes assigned to this bin (1):
- LOC9267191 (homeobox protein LUMINIDEPENDENS)

Identifier: 28.1.2.6
Parent bin: Plant reproduction > flowering > autonomous floral-promotion pathway
